Organism: Bos taurus
Source: TargetScanHuman 8.0
Method: default predictions from seed matches in 3' UTRs; a lower score predicts stronger repression; sites lie in this species' sequence aligned to the human 3' UTR, and genes are matched by the human symbol

Cumulative weighted context++ score -0.4 or lower (122):
AC068987.1, AGFG1, AGO1, AGO4, AK4, ANO3, ARID2, ARMC1, ATL2, ATXN1L, AVPR2, BCL2L2, C1orf226, C2CD5, CACNA2D1, CENPBD1, CHD1, CHD2, CHIC1, COPS2, CPEB3, CXorf23, DCP1A, ENTPD7, FERMT2,
FLOT2, FNBP1L, GABRG2, GALNT7, GIT2, GPC6, GPR12, GRIN2A, GSKIP, HACD2, HELLS, HMGA1, HMGN2, JAKMIP2, KCNA2, KDM7A, KIAA0247, KIF5A, LCOR, LONRF3, MARCHF3, MED26, MEGF11, MYBL1, NDEL1,
NFIA, NOVA1, NPAS3, NPFFR1, NRIP1, NUDCD2, NUP62CL, PABPC1L, PDCD10, PGRMC2, PHF19, PHF20, PHYHIPL, PIANP, PIK3CB, PLEKHA1, PLEKHF2, PPP2R3C, PPP4R3B, PPP6C, PRKAR1B, PRKCE, PRRT2, PTGS2, PTH,
RAB10, RASSF8, RNF38, RPUSD1, RRAGC, SATB2, SDCBP, SEPTIN5, SEPTIN6, SH2D2A, SH3BP4, SLC35A3, SNRK, SNURF, SNX12, SNX18, SNX3, SPRY3, SRP19, STXBP6, SUN2, SYT6, TAOK1, TBKBP1, TDG,
TGFBR3, TLCD3B, TMEM47, TMEM52, TPD52, TRIAP1, TSPAN5, UBE2E3, UMOD, UPF2, USP45, USP6NL, VCL, VPS4A, WASHC4, WDR20, YWHAH, ZBTB10, ZFPM2, ZHX1, ZNF711, ZNRF2

Score from -0.4 to -0.2 (296):
ABHD2 ABL2 AC137932.1 ACER3 ACTG1 ACVR2B ADNP2 AK2 AKAP12 AMMECR1 AMOTL2 ANKIB1 APPL1 ARIH2 ARL8A ARMC8 ASH1L ASPNAT ATP13A3 ATXN7L1 BACH2 BAZ2A BCL2L13 BDNF BLMH
BTBD7 C16orf72 C17orf85 CAB39 CALU CAMK2G CAPZA1 CAPZA2 CARM1 CASK CCDC178 CCNE1 CCNYL1 CD69 CDC37L1 CDC42SE1 CDK14 CDK5R1 CDK6 CDKL2 CDV3 CHD6 CHST11 CINP CLOCK
CNNM2 CNOT6L CNTNAP1 COBLL1 CORO2B CRELD1 CSNK1A1 CSNK1G2 CXXC1 DCBLD2 DCUN1D3 DLG4 DLL1 DNAJC3 DPYSL5 DSC3 DYNC1I1 DYNLL2 EDA EIF4B EIF4EBP2 EIF4G1 ELK4 EN2 ENTPD4
ENTREP2 ESR1 ESRRA ETS1 ETV3 FAF2 FAM117B FAM168B FAM73A FBXO10 FBXO24 FBXW7 FGF18 FGF7 FLT1 FOXJ2 FOXJ3 FRYL FURIN G3BP2 GABRB1 GADD45G GATAD2A GGA2 GK
GLRA2 GNAI3 GNS GOPC GPATCH8 GPR6 GPR63 GPRIN3 GSTCD HMGA2 HOXA10 HOXD10 HSDL1 IHH IRF2BP2 ITSN1 KANK4 KCND1 KIAA0947 KIF21A KIF23 KLF7 KPNA1 KPNA4 KRT85
LATS2 LIN28B LOC100848685 LONRF1 LRP1B LRRC15 LRRC32 LRRC8D MAF1 MAP3K3 MAP4 MAPK8 MBNL1 MBNL3 MFN2 MIB1 MIF4GD MLK4 MOB3B MSI2 MTF1 MTFR1L MTHFD1L MTMR12 MTMR4
MXD4 MYB MYCN N4BP1 NAA15 NEDD9 NF1 NFIB NMNAT1 NOS1 NOTCH2 NUAK1 ORC6 OSBPL6 OTUD4 OXLD1 PAFAH1B2 PAG1 PARP12 PDE11A PDE8B PDIK1L PDS5A PDZD8 PHF5A
PIK3R1 PLAG1 PLCB1 PLEKHA7 PNISR PNN POLDIP2 PPIP5K2 PPM1E PPP2R5C PPP6R2 PRKAB2 PRKG1 PRMT8 PTEN PTPN4 RAB11FIP2 RAB30 RAI14 RAP2C RBBP6 RDH10 RETREG3 RIMS3 RNF125
RNF24 RORA RORB RP6-24A23.6 RPS6KA3 RSPO3 RUNX1T1 RYBP SALL4 SBDS SCAMP5 SCN1A SCN2A SCN8A SEC22A SELENOI SEPTIN4 SGMS2 SGTB SH3GL2 SIM1 SINHCAF SIX4 SKOR1 SLA2
SLC2A14 SLC2A3 SLC30A10 SLC35G1 SLC44A1 SLC45A4 SLITRK1 SLITRK6 SMARCE1 SMCHD1 SMS SNX11 SOWAHC SPIN1 SPRY1 SRGAP1 ST6GALNAC5 STRIP1 SUFU SV2C SVEP1 SYDE2 SYNGR1 TARDBP TBPL1
TFCP2L1 TFRC THY1 TLK1 TMEM121B TMEM135 TMEM184B TMEM239 TMEM260 TMUB2 TNFAIP3 TNRC6B TRIM26 TRIM71 TRIM9 TRMT112 TSHZ2 TSLIG3A TSPAN9 TSPYL1 UBE2R2 UBXN2B UNC80 USP42 VAMP1
VAMP4 VAMP8 VCAN VCF1 VIRMA VOPP1 VSNL1 VWC2L WASF3 WDFY4 WIPI2 WNT3A YAF2 ZBTB16 ZBTB34 ZBTB39 ZBTB8A ZCCHC2 ZNF449 ZNF654 ZNRF3

Score weaker than -0.2, or not scored (325):
PIGV, TAOK3, DIAPH2, GGA3, PPIL4, GNAO1, OIP5, UBE2J1, BAK1, DCTN3, THRA, ZNF827, LRRC4C, AVL9, ZMYM2, PER2, CTNND1, PAPPA2, RASAL2, GAN, RESTB, KMT2D, ABCF1, CPD, ANKFY1,
AHSA2, OAF, LHPP, KCMF1, HIC2, SP3, ACACB, FMNL3, LRIG2, UBR3, SIK2, NOVA2, GTPBP2, TNPO1, ELAVL3, FOXG1, ATXN1, SNX24, SUZ12, NXF1, DSC1, ELOVL6, ERLIN1, OGT, USP14,
CAMKV, PRR15L, TIMP4, CASP8, SETD5, SLITRK3, SDC2, WNT4, C6orf57, RPGRIP1L, ANK3, SALL1, DCAF10, NR4A3, ESF1, SLC12A6, PAIP2B, KCNC4, POMGNT1, UBE4A, TMC7, PEG10, BTRC, RAB15, PDE4D,
KIF3B, TSHZ1, PSMF1, DENND5A, KIAA1958, PDPK1, ZNF770, SPTBN4, LYSET, SRSF10, CAMKK1, LRRC40, ARMC7, EFNB2, TBL1XR1, FZD4, DUS1L, NMT2, TULP4, SLC5A3, FAM81A, MAPK1IP1L, PCDH17, EFR3B, AP3M1,
FGF2, LRRC36, FOXP1, ARMC5, PCGF5, DNAJB4, SOCS7, TMEM150A, HLF, BCL9L, ATP1B2, CECR2, TRABD2B, ARHGAP5, HSPA12A, NR1D2, MFN1, GABRQ, KIAA1549L, PDHB, SOX6, RBAK, ITPRIP, TTLL7, SLC8A1,
FRK, EDIL3, VCP, DPP8, BAZ2B, DYRK2, RASSF5, SERINC3, STAMBPL1, AFF4, NECTIN1, CDK8, DYNC1LI2, MAPKBP1, EML5, PDE3A, VAV3, EBF1, LRP1, USF3, TGFBR2, SCML4, KHDC4, PURA, NR2C2,
LANCL3, MAP2K6, CDC6, GNAL, C6orf211, NHSL2, SETD1B, SRGAP2, AJUBA, SF1, NREP, EXOC5, SERPINH1, JADE2, HOXB2, CACNA1C, CEP72, UBXN7, GALNTL6, PPARG, LRP2, ZBTB20, ANKRD52, NAA20, AGO3,
ADCYAP1, HIPK2, RGS17, ASIC1, CELSR2, PPP3R1, ARIH1, PRPF38B, WNK1, THOC2, LIN7A, TRAF3, INSIG1, TTBK2, PITPNA, APBA1, CREBRF, PI4KB, GLUD1, CDC27, FAT4, SEMA4F, NUP50, RP11-192H23.4, TERT,
CCNJ, TM7SF3, CLIP1, SEMA6A, LDLRAD2, HERC2, TMEM127, HYCC2, C20orf112, KCNK7, NFAM1, PRR14L, FAM13B, TJP1, TOGARAM1, ROR1, ETF1, XPO7, HELZ, CSMD1, C9orf69, ADGRA2, CELF2, SLC66A2, MYNN,
PELI2, YTHDC1, MGA, FEZF1, SIPA1L2, PALM2AKAP2, CDON, C19orf26, KCNK12, HNRNPA2B1, SLC8A2, MMS19, TNIK, ST8SIA4, KLHL18, CLCN5, DGKH, HSD3B7, TSPAN31, ZNF652, ZC3H12C, CSNK1G3, HCN1, PURB, DCAF5,
KPNA3, LARP4, MMP24, SPATS2L, MRPS23, APPBP2, PACSIN1, CDK12, USP47, STYX, STRN, CHRM1, DICER1, DCUN1D4, ARID4A, FUBP1, STRBP, KCNN3, ADGRB3, RNF157, KLF4, ST13, KAZN, NAV1, EPC2,
LGSN, ISL2, BCKDK, KIF1B, PSMB5, ZC3H12B, SBNO1, RC3H1, SPSB4, SLC20A2, ATXN7, CEACAM1, NXPH3, SMTNL2, ZDHHC3, CPSF2, ENPP2, FDXR, SH3BP5, SCAF8, EIF2S1, SF3A1, TLE4, NCOA2, DLG5,
NAV2, STAG1, POU3F3, COL22A1, ATAD2B, MYH9, EIF5A2, POU3F2, DPYSL3, PPIG, MFAP3, PCGF2, DEPTOR, MBNL2, SCAI, TMEM259, ZBTB37, LRRC14, WWP2, ARPC5L, ZHX3, HNMT, MSH6, ARNT, GATAD2B

microRNA family: miR-103/107 (seed GCAGCAU)
Members: bta-miR-103 AGCAGCAUUGUACAGGGCUAUGA; bta-miR-107 AGCAGCAUUGUACAGGGCUAUC
